Pathway: Carotenoid biosynthesis - Rosistilla ulvae
KEGG pathway ruv00906
Organism: Rosistilla ulvae (Prokaryotes > Bacteria > Planctomycetota > Rosistilla)
Genes are placed on KEGG's reference pathway by orthology. The organism may not use every step.
Class: Metabolism > Metabolism of terpenoids and polyketides

## Lycopene biosynthesis, geranylgeranyl-PP => lycopene (module M00097, complete in this genome)
Step 1: Geranylgeranyl diphosphate => Prephytoene diphosphate. 2 Geranylgeranyl diphosphate <=> Diphosphate + Prephytoene diphosphate (R02065, EC 2.5.1.32). Catalysed by 15-cis-phytoene synthase: crtB_1 (EC9_10460).
Step 2: Prephytoene diphosphate => 15-cis-Phytoene. Prephytoene diphosphate <=> Diphosphate + 15-cis-Phytoene (R04218, EC 2.5.1.32). Catalysed by 15-cis-phytoene synthase: crtB_1.
Step 3: 15-cis-Phytoene => 15,9'-dicis-Phytofluene. Reaction R09653. No gene is listed for this step.
Step 4: 15,9'-dicis-Phytofluene => 9,15,9'-tricis-zeta-Carotene. Reaction R09654. No gene is listed for this step.
Step 5: 9,15,9'-tricis-zeta-Carotene => 9,9'-dicis-zeta-Carotene. Reaction R09655. No gene is listed for this step.
Step 6: 9,9'-dicis-zeta-Carotene => 7,9,9'-tricis-Neurosporene. Reaction R09656. No gene is listed for this step.
Step 7: 7,9,9'-tricis-Neurosporene => 7,9,7',9'-tetracis-Lycopene. Reaction R09658. No gene is listed for this step.
Step 8: 7,9,7',9'-tetracis-Lycopene => Lycopene. Reaction R07512. No gene is listed for this step.
Step 9: From the product of step 2: 15-cis-Phytoene => all-trans-Phytofluene. 15-cis-Phytoene + Acceptor <=> all-trans-Phytofluene + Reduced acceptor (R09692, EC 1.3.99.28, 1.3.99.29, 1.3.99.31). Catalysed by phytoene desaturase: carC (EC9_29300).
Step 10: all-trans-Phytofluene => all-trans-zeta-Carotene. all-trans-Phytofluene + Acceptor <=> all-trans-zeta-Carotene + Reduced acceptor (R04787, EC 1.3.99.28, 1.3.99.29, 1.3.99.31). Catalysed by phytoene desaturase: carC.
Step 11: all-trans-zeta-Carotene => all-trans-Neurosporene. all-trans-zeta-Carotene + Reduced acceptor + Oxygen <=> all-trans-Neurosporene + 2 H2O + Acceptor (R04798, EC 1.3.99.26, 1.3.99.28, 1.3.99.31). Catalysed by phytoene desaturase: carC.
Step 12: all-trans-Neurosporene => Lycopene. all-trans-Neurosporene + Reduced acceptor + Oxygen <=> Lycopene + Acceptor + 2 H2O (R04800, EC 1.3.99.26, 1.3.99.31). Catalysed by phytoene desaturase: carC.

## Further reactions
- 4,4'-Diaponeurosporen-4-al => 4,4'-Diaponeurosporenic acid. 4,4'-Diaponeurosporen-4-al + Reduced acceptor + Oxygen <=> 4,4'-Diaponeurosporenic acid + Acceptor + H2O (R09728, EC 1.2.99.-). Catalysed by diapolycopene oxygenase: crtP (EC9_36060).
- Prephytoene diphosphate => 15-cis-Phytoene. Prephytoene diphosphate <=> all-trans-Phytoene + Diphosphate (R07270, EC 2.5.1.32). Catalysed by 15-cis-phytoene synthase: crtB_1.
- 4,4'-Diaponeurosporene => 4,4'-Diaponeurosporenic acid. 4,4'-Diaponeurosporene + 3 Reduced acceptor + 3 Oxygen <=> 4,4'-Diaponeurosporenic acid + 3 Acceptor + 4 H2O (R07654). Catalysed by diapolycopene oxygenase: crtP.
- 4,4'-Diapolycopene => 4,4'-Diapolycopenedial. 4,4'-Diapolycopene + 4 Reduced acceptor + 4 Oxygen <=> 4,4'-Diapolycopenedial + 4 Acceptor + 6 H2O (R09671, EC 1.14.99.44). Catalysed by diapolycopene oxygenase: crtP.

## Modules complete in this genome
- Lycopene biosynthesis, geranylgeranyl-PP => lycopene (M00097)
